Organism: Thermococcus paralvinellae. Proteins placed by automatic annotation (unreviewed entries).

Sub-pathway: glycine from L-threonine
Step 1 of 2: L-threonine 3-dehydrogenase (EC 1.1.1.103). Genes: tdh (TES1_0468, W0I540)
  L-threonine + NAD(+) = (2S)-2-amino-3-oxobutanoate + NADH + H(+) [RHEA:13161]

Pathway: L-threonine degradation via oxydo-reductase pathway (amino-acid degradation) in Thermococcus paralvinellae.
